EMBL GEMs Nocardia vermiculata NBRC 100427, a genome-scale metabolic model of Nocardia vermiculata NBRC 100427: subsystems with one or two reactions
The model file names no subsystems; reactions are grouped by the subsystem or pathway that their identifiers have in BiGG, VMH, KEGG or MetaCyc, so a group may be only a fragment of its pathway.

1. 3-oxoadipyl-CoA thiolase, EC 2.3.1.174
   Coenzyme A + 3-Oxoadipyl-CoA -> Acetyl-CoA + Succinyl-CoA  (cytosol)
   Genes: WP_067869739.1 or WP_067871378.1
Subsystem: Benzoate degradation

1. 4-Aminobutyraldehyde:NAD+ oxidoreductase, EC 1.2.1.3
   4-Aminobutanal + H2O + Nicotinamide adenine dinucleotide phosphate -> 4-Aminobutanoate + 2 H+ + Nicotinamide adenine dinucleotide phosphate - reduced  (cytosol)
   Genes: WP_067868208.1
Subsystem: Urea cycle and metabolism of amino groups

1. Phosphoacetylglucosamine mutase, EC 5.4.2.3
   N-Acetyl-D-glucosamine 6-phosphate <-> N-Acetyl-D-glucosamine 1-phosphate  (cytosol)
   Genes: WP_067871886.1
Subsystem: Aminosugars metabolism

1. Acetylornithine deacetylase, EC 3.5.1.14, 3.5.1.16
   N2-Acetyl-L-ornithine + H2O -> Acetate + L Ornithine  (cytosol)
   Genes: WP_067867517.1
2. Ornithine carbamoyltransferase, EC 2.1.3.3
   Carbamoyl phosphate + L Ornithine <-> L-Citrulline + H+ + Phosphate  (cytosol)
Subsystem: Amino acids and related molecules

1. Adenosine kinase
   Adenosine + GTP -> AMP + GDP + H+  (cytosol)
   Genes: WP_067867455.1
2. Adenosine kinase
   Adenosine + DGTP -> AMP + DGDP + H+  (cytosol)
   Genes: WP_067867455.1
Subsystem: Purine synthesis

1. 4 amino 5 hydroxymethyl 2 methylpyrimidine synthetase
   5-amino-1-(5-phospho-D-ribosyl)imidazole + 2 H+ -> 4-Amino-5-hydroxymethyl-2-methylpyrimidine + Glycolaldehyde + Phosphate  (cytosol)
   Genes: WP_067878151.1
Subsystem: Thiamine metabolism

1. Phosphoribosylaminoimidazole carboxylase, EC 4.1.1.21
   5-amino-1-(5-phospho-D-ribosyl)imidazole + CO2 <-> 5-amino-1-(5-phospho-D-ribosyl)imidazole-4-carboxylate + H+  (cytosol)
   Genes: (WP_067871525.1 and WP_067871935.1) or (WP_067871935.1 and WP_067873474.1)
Subsystem: IMP Biosynthesis

1. L-alanine dehydrogenase, EC 1.4.1.1
   L-Alanine + H2O + Nicotinamide adenine dinucleotide -> H+ + Nicotinamide adenine dinucleotide - reduced + Ammonium + Pyruvate  (cytosol)
   Genes: WP_067869098.1
2. Ornithine transacetylase, EC 2.3.1.35
   N2-Acetyl-L-ornithine + L-Glutamate <-> N-Acetyl-L-glutamate + Ornithine  (cytosol)
   Genes: WP_067875578.1 or WP_084474402.1
Subsystem: Amino Acid Metabolism

1. Alcohol dehydrogenase  glycerol  NADP, EC 1.1.1.72
   D-Glyceraldehyde + H+ + Nicotinamide adenine dinucleotide phosphate - reduced -> Glycerol + Nicotinamide adenine dinucleotide phosphate  (cytosol)
   Genes: WP_067877038.1 or WP_084474527.1
2. D-Glyceraldehyde dehydrogenase, EC 1.2.1.3
   D-Glyceraldehyde + H2O + Nicotinamide adenine dinucleotide -> (R)-Glycerate + 2 H+ + Nicotinamide adenine dinucleotide - reduced  (cytosol)
   Genes: WP_067868208.1 or WP_067868825.1
Subsystem: Glycerolipid metabolism

1. S-adenosylmethione:2-demthylmenaquinone methyltransferase (menaquinone 8)
   2-Demethylmenaquinone 8 + S-Adenosyl-L-methionine + H+ -> S-Adenosyl-L-homocysteine + Menaquinol 8  (cytosol)
   Genes: WP_067877040.1
Subsystem: Ubiquinone Biosynthesis

1. B alanine pyruvate aminotransferase, EC 2.6.1.18
   Beta-Alanine + Pyruvate <-> L-Alanine + Malonate semialdehyde  (cytosol)
Subsystem: beta-Alanine metabolism

1. Betaine-aldehyde dehydrogenase, EC 1.2.1.8
   Betaine aldehyde + H2O + Nicotinamide adenine dinucleotide phosphate -> Glycine betaine + 2 H+ + Nicotinamide adenine dinucleotide phosphate - reduced  (cytosol)
   Genes: WP_067869886.1 or WP_067873213.1 or WP_067881944.1
2. CHOLINE-SULFATASE-RXN, EC 3.1.6.6
   H2O + Choline sulfate -> Choline + H+ + Sulfate  (cytosol)
   Genes: WP_067877237.1
Subsystem: Alternate Carbon and Nitrogen source, Amines and Polyamines Metabolism

1. Beta-glucosidase, EC 3.2.1.74
   H2O + Cellobiose -> 2 D-Glucose  (cytosol)
   Genes: WP_067874499.1
2. Alpha glucosidase, EC 3.2.1.20
   H2O + Maltose -> 2 D-Glucose  (cytosol)
   Genes: WP_067868804.1
Subsystem: Starch and sucrose metabolism

1. Choline sulfate ABC transporter
   ATP [cytosol] + H2O [cytosol] + Choline sulfate [periplasm] -> ADP [cytosol] + H+ [cytosol] + Phosphate [cytosol] + Choline sulfate [cytosol]
   Genes: WP_067869549.1 and WP_067881491.1 and WP_084473950.1
Subsystem: Transport, ABC system

1. Deoxyguanosine kinase, EC 2.7.1.113, 2.7.1.145, 2.7.1.74
   ATP + Deoxyguanosine -> ADP + DGMP + H+  (cytosol)
2. Nucleoside diphosphate kinase  ATPIDP, EC 2.7.4.6
   ATP + IDP -> ADP + ITP  (cytosol)
   Genes: WP_067869332.1
Subsystem: Purine metabolism

1. Dihydroneopterin aldolase
   Dihydroneopterin -> Glycolaldehyde + 2 Amino 4 hydroxy 6 hydroxymethyl 7 8 dihydropteridine  (cytosol)
2. PABB, EC 2.6.1.85
   Chorismate + Ammonium -> 4-amino-4-deoxychorismate + H2O  (cytosol)
Subsystem: Folate biosynthesis

1. DHORD3, EC 1.3.3.1
   (S)-Dihydroorotate + Menaquinone 6 <-> Orotate + Menaquinol 6  (cytosol)
   Genes: WP_067871228.1
Subsystem: UTP/CTP de novo Synthesis

1. GTP cyclohydrolase II
   GTP + 3 H2O -> Formate + 2 H+ + Diphosphate + 2 5 Diamino 6 hydroxy 4 5 phosphoribosylamino pyrimidine  (cytosol)
   Genes: WP_067872282.1
2. Diaminohydroxyphosphoribosylaminopyrimidine deaminase
   H+ + H2O + 2 5 Diamino 6 hydroxy 4 5 phosphoribosylamino pyrimidine -> 5-Amino-6-(5'-phosphoribosylamino)uracil + Ammonium  (cytosol)
Subsystem: Riboflavin metabolism

1. Formate dehydrogenase, EC 1.2.1.2
   Formate + Nicotinamide adenine dinucleotide -> CO2 + Nicotinamide adenine dinucleotide - reduced  (cytosol)
   Genes: WP_067868685.1 and WP_067868687.1
Subsystem: Methane metabolism

1. Ferredoxin---NADP+ reductase, EC 1.18.1.2
   H+ + Nicotinamide adenine dinucleotide phosphate + 2 Reduced ferredoxin <-> Nicotinamide adenine dinucleotide phosphate - reduced + 2 Oxidized ferredoxin  (cytosol)
Subsystem: Photosynthesis

1. FRDO, EC 1.18.1.2
   Nicotinamide adenine dinucleotide phosphate + Reduced ferredoxin <-> H+ + Nicotinamide adenine dinucleotide phosphate - reduced + Oxidized ferredoxin  (cytosol)
   Genes: WP_067872162.1 and WP_067872165.1
Subsystem: Respiratory chain

1. Glycine cleavage complex, EC 2.1.2.10
   5,6,7,8-Tetrahydrofolate + S Aminomethyldihydrolipoylprotein -> 5,10-Methylenetetrahydrofolate + Ammonium + Dihydrolipolprotein  (cytosol)
   Genes: WP_067867468.1
Subsystem: One carbon pool by folate

1. HSDx, EC 1.1.1.3
   L-Homoserine + Nicotinamide adenine dinucleotide <-> L-Aspartate 4-semialdehyde + H+ + Nicotinamide adenine dinucleotide - reduced  (cytosol)
   Genes: WP_067871456.1
Subsystem: Glycine, serine, alanine, and threonine metabolism

1. Isocitrate dehydrogenase (NAD), EC 1.1.1.41
   Isocitrate + Nicotinamide adenine dinucleotide <-> 2-Oxoglutarate + CO2 + Nicotinamide adenine dinucleotide - reduced  (cytosol)
   Genes: WP_067875904.1
Subsystem: Citrate cycle (TCA cycle)

1. Potassium transport out via proton antiport
   Potassium [cytosol] + H+ [extracellular space] -> H+ [cytosol] + Potassium [extracellular space]
   Genes: WP_067877934.1 or WP_067881143.1 or WP_084475290.1
2. Nitrite transport, extracellular
   Nitrite [cytosol] -> Nitrite [extracellular space]
   Genes: WP_067876088.1
Subsystem: Channel-type facilitator

1. Mannose 1 phosphate guanylyltransferase, EC 2.7.7.13
   GTP + H+ + D-Mannose 1-phosphate -> GDP-D-mannose + Diphosphate  (cytosol)
   Genes: WP_067873384.1
2. D sorbitol dehydrogenase  D fructose producing, EC 1.1.1.15
   Nicotinamide adenine dinucleotide + D-Sorbitol -> D-Fructose + H+ + Nicotinamide adenine dinucleotide - reduced  (cytosol)
   Genes: WP_067869594.1 or WP_067871377.1
Subsystem: Fructose and mannose metabolism

1. Myo Inositol 1 phosphate synthase, EC 5.5.1.4
   D-Glucose 6-phosphate -> 1D-myo-Inositol 1-phosphate  (cytosol)
   Genes: WP_067873771.1 or WP_067877557.1
Subsystem: Inositol phosphate metabolism

1. Methylmalonate-semialdehyde dehydrogenase (propanol), EC 1.2.1.87
   Coenzyme A + Nicotinamide adenine dinucleotide + Propanal <-> H+ + Nicotinamide adenine dinucleotide - reduced + Propanoyl-CoA  (cytosol)
   Genes: WP_067871474.1
Subsystem: 1 2 Propanediol Catabolism

1. Methylmalonate-semialdehyde dehydrogenase (malonic semialdehyde), EC 1.2.1.27
   Coenzyme A + Malonate semialdehyde + Nicotinamide adenine dinucleotide -> Acetyl-CoA + CO2 + Nicotinamide adenine dinucleotide - reduced  (cytosol)
   Genes: WP_067871474.1 or WP_067880404.1
Subsystem: Inositol Metabolism

1. MOTS
   Maltoheptaose -> Maltooligosyltrehalose  (cytosol)
   Genes: WP_067875802.1
2. MOTH
   H2O + Maltooligosyltrehalose -> Maltopentaose + Trehalose  (cytosol)
Subsystem: Sugar Metabolism

1. NADH dehydrogenase
   3 H+ [cytosol] + Nicotinamide adenine dinucleotide - reduced [cytosol] + Ubiquinone [cytosol] -> Nicotinamide adenine dinucleotide [cytosol] + 2 H+ [extracellular space] + Ubiquinol [cytosol]
   Genes: WP_067880339.1
2. Succinate dehydrogenase cytochrome b
   Flavin adenine dinucleotide reduced + Ubiquinone -> Flavin adenine dinucleotide oxidized + Ubiquinol  (cytosol)
   Genes: WP_067879879.1
Subsystem: Energy Metabolism

1. NAPRTase, EC 2.4.2.11
   H+ + Nicotinate + 5-Phospho-alpha-D-ribose 1-diphosphate -> Nicotinate D-ribonucleotide + Diphosphate  (cytosol)
   Genes: WP_084475587.1
Subsystem: Nicotinate and nicotinamide metabolism

1. Ammomnium proton dissociation
   H+ + Ammonia <-> Ammonium  (cytosol)
   Genes: none (spontaneous)
Subsystem: Other

1. Nicotinamide ribonucleotide phosphohydrolase, EC 3.1.3.5
   H2O + NMN -> Phosphate + N Ribosylnicotinamide C11H15N2O5  (cytosol)
Subsystem: NAD Metabolism

1. Nucleoside-triphosphatase (ATP), EC 3.6.4.9
   ATP + H2O -> ADP + H+ + Phosphate  (cytosol)
   Genes: WP_067877925.1 or WP_067878867.1 or WP_067879072.1
2. ATP maintenance requirement, EC 3.6.1.15, 3.6.1.3, 3.6.1.5
   ATP + H2O -> ADP + H+ + Phosphate  (cytosol)
   Genes: none (spontaneous)
Subsystem: Biomass and maintenance functions

1. NTRARz
   Nitrate + Reduced thioredoxin -> H2O + Nitrite + Oxidized thioredoxin  (cytosol)
   Genes: WP_067881264.1
Subsystem: Nitrite metabolism

1. 5-Oxoproline amidohydrolase (ATP-hydrolysing) (ir), EC 3.5.2.9
   ATP + 2 H2O + 5-Oxoproline -> ADP + L-Glutamate + H+ + Phosphate  (cytosol)
   Genes: WP_067869841.1 or WP_084473880.1
Subsystem: Glutathione metabolism

1. Pyruvate dehydrogenase (lipoamide), EC 1.2.4.1
   H+ + Pyruvate + Lipoamide -> CO2 + S-Acetyldihydrolipoamide  (cytosol)
   Genes: WP_067876765.1 or (WP_067871489.1 and WP_067871490.1)
2. Pyruvate dehydrogenase (dihydrolipoamide) reversible, EC 2.3.1.12
   Coenzyme A + S-Acetyldihydrolipoamide <-> Acetyl-CoA + Dihydrolipoamide  (cytosol)
Subsystem: Gluconeogenesis

1. Polyphosphate kinase
   ATP + Diphosphate -> ADP + Inorganic triphosphate  (cytosol)
   Genes: WP_067876340.1
Subsystem: Respiration

1. 4'-Phosphopantothenate:L-cysteine ligase, EC 6.3.2.5
   D-4'-Phosphopantothenate + ATP + L-Cysteine -> N-((R)-4-Phosphopantothenoyl)-L-cysteine + AMP + H+ + Diphosphate  (cytosol)
   Genes: WP_067872251.1
Subsystem: CoA Biosynthesis

1. Pyridoxine oxidase, EC 1.4.3.5
   O2 + Pyridoxine -> Hydrogen peroxide + Pyridoxal  (cytosol)
   Genes: WP_084474569.1
Subsystem: Vitamin B6 metabolism

1. Pyridoxal oxidase, EC 1.4.3.5
   2 Hydrogen peroxide + Pyridoxamine -> 2 H2O + Ammonium + 0.5 O2 + Pyridoxal  (cytosol)
   Genes: WP_084474569.1
Subsystem: Pyridoxine Metabolism

1. Ribitol transport in via proton symporter
   H+ [extracellular space] + Ribitol [extracellular space] -> H+ [cytosol] + Ribitol [cytosol]
2. Ribitol dehydrogenase, EC 1.1.1.56
   Nicotinamide adenine dinucleotide + Ribitol <-> H+ + Nicotinamide adenine dinucleotide - reduced + D-Ribulose  (cytosol)
   Genes: WP_067872390.1
Subsystem: Pentose and glucuronate interconversions

1. Sulfate adenylyltransferase, EC 2.7.7.4
   ATP + H+ + Sulfate -> Adenosine 5'-phosphosulfate + Diphosphate  (cytosol)
   Genes: WP_067867419.1 and WP_067867424.1
Subsystem: Nucleotides

1. D-sorbitol transport via PEP:Pyr PTS
   Phosphoenolpyruvate [cytosol] + D-Sorbitol [extracellular space] -> Pyruvate [cytosol] + D-Sorbitol 6-phosphate [cytosol]
Subsystem: PEP-dependent transporter

1. D sorbitol transport in via proton symport
   H+ [extracellular space] + D-Sorbitol [extracellular space] -> H+ [cytosol] + D-Sorbitol [cytosol]
Subsystem: Secondary transporters

1. SHCHCS
   Isochorismate + Succinic semialdehyde -> 2-Succinyl-6-hydroxy-2,4-cyclohexadiene-1-carboxylate + Pyruvate  (cytosol)
   Genes: WP_067877029.1
2. SHCHF2
   Fe2+ + Sirohydrochlorin 2 -> 2 H+ + Siroheme  (cytosol)
   Genes: WP_067876620.1
Subsystem: Cofactor Metabolism

1. Succinyl-coA reductase (NADPH), EC 1.2.1.76
   H+ + Nicotinamide adenine dinucleotide phosphate - reduced + Succinyl-CoA <-> Coenzyme A + Nicotinamide adenine dinucleotide phosphate + Succinic semialdehyde  (cytosol)
   Genes: WP_067870174.1
Subsystem: Oxidoreduction of electron transfer metabolites

1. Hydrogen peroxide reductase (thioredoxin), EC 1.11.1.16
   Hydrogen peroxide + Reduced thioredoxin -> 2 H2O + Oxidized thioredoxin  (cytosol)
   Genes: WP_067870747.1 or (WP_067869368.1 and WP_067875688.1) or (WP_067869368.1 and WP_067880503.1)
Subsystem: Cofactor and Prosthetic Group Metabolism

1. Tryptophan transaminase, EC 2.6.1.27
   2-Oxoglutarate + L-Tryptophan <-> L-Glutamate + Indolepyruvate  (cytosol)
   Genes: WP_067870648.1 or WP_067881082.1
Subsystem: Tryptophan metabolism

1. Uricase, EC 1.7.3.3
   2 H2O + O2 + Urate -> Allantoin + CO2 + Hydrogen peroxide  (cytosol)
Subsystem: Nucleotides and nucleic acids

1. Toluene monooxygenase  pWW0, EC 1.14.13, 1.14.13.
   H+ + Nicotinamide adenine dinucleotide - reduced + O2 + Toluene -> H2O + Nicotinamide adenine dinucleotide + Benzyl alcohol  (cytosol)
   Genes: WP_084474654.1 and WP_084475372.1
Subsystem: Aromatic Compounds Degradation, Toluene Pathway